A KEGG organism pathway
Organism: Yersinia rohdei (Prokaryotes > Bacteria > Enterobacteria > Yersinia)
The steps and any description are KEGG's general ones. This genome's genes are matched to them by orthology.

Reaction sequence 1 (genes listed for only part of it):
Step 1: D-Glucose 1-phosphate => dTDP-glucose. dTTP + D-Glucose 1-phosphate <=> Diphosphate + dTDP-glucose (R02328, EC 2.7.7.24). Catalysed by glucose-1-phosphate thymidylyltransferase: rfbA (CH64_2763).
Step 2: dTDP-glucose => dTDP-4-oxo-6-deoxy-D-glucose. dTDP-glucose <=> dTDP-4-oxo-6-deoxy-D-glucose + H2O (R06513, EC 4.2.1.46). Catalysed by dTDP-glucose 4,6-dehydratase: rfbB (CH64_2762).
Step 3: dTDP-4-oxo-6-deoxy-D-glucose => dTDP-4-dehydro-beta-L-rhamnose. Reaction R06514. No gene is listed for this step.
Step 4: dTDP-4-dehydro-beta-L-rhamnose => dTDP-L-rhamnose. Reaction R02777. No gene is listed for this step.

Compounds on the reference map, across all species:
D-Glucose 1-phosphate; dTDP-4-dehydro-beta-L-rhamnose; dTDP-glucose; dTDP-6-deoxy-beta-L-talose; dTDP-L-rhamnose; dTDP-4-amino-4,6-dideoxy-D-glucose; dTDP-D-glucuronate; dTDP-3,4-dioxo-2,6-dideoxy-D-glucose; dTDP-D-fucose; dTDP-4-dimethylamino-4,6-dideoxy-5-C-methyl-D-allose; dTDP-4-oxo-5-C-methyl-L-rhamnose; dTDP-4-amino-4,6-dideoxy-5-C-methyl-D-allose; dTDP-4-oxo-6-deoxy-D-glucose; dTDP-3-oxo-6-deoxy-D-glucose; dTDP-3-oxo-4,6-dideoxy-D-glucose; dTDP-3-amino-3,4,6-trideoxy-D-glucose; dTDP-D-desosamine; dTDP-6-deoxy-D-allose; dTDP-3-methyl-4-oxo-2,6-dideoxy-L-allose; dTDP-L-mycarose; Maltol; dTDP-L-megosamine; dTDP-L-olivose; dTDP-L-oleandrose; dTDP-4-oxo-2,6-dideoxy-D-glucose; dTDP-3-amino-3,6-dideoxy-D-glucose; dTDP-4-oxo-6-deoxy-D-allose; dTDP-4-oxo-2,6-dideoxy-L-mannose; dTDP-4-oxo-2,6-dideoxy-D-allose; dTDP-D-mycaminose; dTDP-3-amino-2,3,6-trideoxy-4-keto-D-glucose; dTDP-5-dimethyl-L-lyxose; dTDP-3-oxo-2,6-dideoxy-D-glucose; dTDP-2,6-dideoxy-D-kanosamine; dTDP-D-angolosamine; dTDP-4-oxo-2,3,6-trideoxy-D-glucose; dTDP-4-amino-2,3,4,6-tetradeoxy-D-glucose; dTDP-D-forosamine; dTDP-3-methyl-4-oxo-2,6-dideoxy-D-glucose; dTDP-3-amino-3,6-dideoxy-alpha-D-galactopyranose; dTDP-3-dimethylamino-3,6-dideoxy-alpha-D-galactopyranose; dTDP-3-dehydro-6-deoxy-alpha-D-galactopyranose; dTDP-3-acetamido-3,6-dideoxy-alpha-D-galactopyranose; dTDP-alpha-D-fucofuranose; dTDP-3-O-methyl-4-oxo-2,6-dideoxy-L-mannose; dTDP-3-N,N-dimethylamino-2,3,6-trideoxy-4-keto-D-glucose; dTDP-3-N,N-dimethylamino-4-oxo-2,3,6-trideoxy-L-allose; dTDP-4-hydroxyamino-4,6-dideoxy-alpha-D-glucose; dTDP-4-deoxy-4-thio-alpha-D-digitoxose; dTDP-3-O-methyl-beta-L-rhamnose; dTDP-4-oxo-alpha-D-xylose; dTDP-4-oxo-2-deoxy-alpha-D-pentos-2-ene; dTDP-4-oxo-2-deoxy-beta-L-xylose; dTDP-4-amino-2,4-dideoxy-beta-L-xylose; dTDP-4-methylamino-2,4-dideoxy-beta-L-xylose; dTDP-4-ethylamino-3-O-methyl-2,4-dideoxy-L-threo-pentopyranose; dTDP-3-methyl-4-oxo-alpha-D-ribopyranose; dTDP-madurosamine

The pathway described above: Polyketide sugar unit biosynthesis - Yersinia rohdei
KEGG pathway yro00523
Class: Metabolism > Metabolism of terpenoids and polyketides

Related pathways:
- Novobiocin biosynthesis; Amino sugar and nucleotide sugar metabolism; Streptomycin biosynthesis
